LPS lipid A biosynthesis in Mycobacterium helveticum

Class: Bacterial outer membrane biogenesis. Proteins placed by automatic annotation (unreviewed entries).

Member: UDP-N-acetylglucosamine diphosphorylase (EC 2.7.7.23); glucosamine-1-phosphate N-acetyltransferase (EC 2.3.1.157). Genes: glmU (FPZ47_03060, A0A557Y019)
  N-acetyl-alpha-D-glucosamine 1-phosphate + UTP + H(+) = UDP-N-acetyl-alpha-D-glucosamine + diphosphate [RHEA:13509]
  alpha-D-glucosamine 1-phosphate + acetyl-CoA = N-acetyl-alpha-D-glucosamine 1-phosphate + CoA + H(+) [RHEA:13725]
